Pentose phosphate pathway - Methanosphaerula palustris
KEGG pathway mpl00030
Organism: Methanosphaerula palustris (Prokaryotes > Archaea > Methanobacteriota > Methanosphaerula)
Genes are placed on KEGG's reference pathway by orthology. The organism may not use every step.
Class: Metabolism > Carbohydrate metabolism

The pentose phosphate pathway is a process of glucose turnover that produces NADPH as reducing equivalents and pentoses as essential parts of nucleotides. There are two different phases in the pathway. One is irreversible oxidative phase in which glucose-6P is converted to ribulose-5P by oxidative decarboxylation, and NADPH is generated. The other is reversible non-oxidative phase in which phosphorylated sugars are interconverted to generate xylulose-5P, ribulose-5P, and ribose-5P. Phosphoribosyl pyrophosphate (PRPP) formed from ribose-5P is an activated compound used in the biosynthesis of histidine and purine/pyrimidine nucleotides. This pathway map also shows the Entner-Doudoroff pathway where 6-P-gluconate is dehydrated and then cleaved into pyruvate and glyceraldehyde-3P.

Pentose phosphate pathway, archaea, fructose-6P => ribose-5P (module M00580, complete in this genome)
1. D-Fructose 6-phosphate <=> D-arabino-Hex-3-ulose 6-phosphate. D-arabino-Hex-3-ulose 6-phosphate <=> D-Fructose 6-phosphate (R05339, EC 5.3.1.27). Catalysed by 6-phospho-3-hexuloisomerase: Mpal_2411; 3-hexulose-6-phosphate synthase / 6-phospho-3-hexuloisomerase: Mpal_2121.
2. D-arabino-Hex-3-ulose 6-phosphate <=> D-Ribulose 5-phosphate. D-Ribulose 5-phosphate + Formaldehyde <=> D-arabino-Hex-3-ulose 6-phosphate (R05338, EC 4.1.2.43). Catalysed by bifunctional enzyme Fae/Hps: Mpal_1036; 3-hexulose-6-phosphate synthase / 6-phospho-3-hexuloisomerase: Mpal_2121.
3. D-Ribulose 5-phosphate <=> D-Ribose 5-phosphate. D-Ribose 5-phosphate <=> D-Ribulose 5-phosphate (R01056, EC 5.3.1.6). Catalysed by ribose 5-phosphate isomerase A: Mpal_0583.

Further reactions
D-Fructose 6-phosphate <=> alpha-D-Glucose 6-phosphate. alpha-D-Glucose 6-phosphate <=> D-Fructose 6-phosphate (R13199, EC 5.3.1.9). Catalysed by glucose-6-phosphate isomerase, archaeal: Mpal_1198.
alpha-D-Glucose 6-phosphate <=> beta-D-Glucose 6-phosphate (R02739, EC 5.3.1.9). Catalysed by glucose-6-phosphate isomerase, archaeal: Mpal_1198.
D-Fructose 1,6-bisphosphate <=> D-Glyceraldehyde 3-phosphate. D-Fructose 1,6-bisphosphate <=> Glycerone phosphate + D-Glyceraldehyde 3-phosphate (R01068, EC 4.1.2.13). Catalysed by fructose 1,6-bisphosphate aldolase/phosphatase: Mpal_0797; fructose-bisphosphate aldolase / 6-deoxy-5-ketofructose 1-phosphate synthase: Mpal_0799; fructose-bisphosphate aldolase / 2-amino-3,7-dideoxy-D-threo-hept-6-ulosonate synthase: Mpal_2610, Mpal_2611.
D-Ribose 5-phosphate <=> 5-Phospho-alpha-D-ribose 1-diphosphate. ATP + D-Ribose 5-phosphate <=> AMP + 5-Phospho-alpha-D-ribose 1-diphosphate (R01049, EC 2.7.6.1). Catalysed by ribose-phosphate pyrophosphokinase: Mpal_2695.
D-Glyceraldehyde => D-Glycerate. D-Glyceraldehyde + H2O + Oxidized ferredoxin <=> D-Glycerate + H+ + Reduced ferredoxin (R08571, EC 1.2.7.5). Catalysed by aldehyde:ferredoxin oxidoreductase: Mpal_1563.
D-Fructose 1,6-bisphosphate => D-Fructose 6-phosphate. D-Fructose 1,6-bisphosphate + H2O <=> D-Fructose 6-phosphate + Orthophosphate (R00762, EC 3.1.3.11). Catalysed by fructose 1,6-bisphosphate aldolase/phosphatase: Mpal_0797; fructose-1,6-bisphosphatase I: Mpal_0798.
alpha-D-Glucose 6-phosphate <=> beta-D-Fructose 6-phosphate (R02740, EC 5.3.1.9). Catalysed by glucose-6-phosphate isomerase, archaeal: Mpal_1198.
alpha-D-Ribose 1-phosphate <=> D-Ribose 5-phosphate (R01057, EC 5.4.2.2). Catalysed by phosphomannomutase / phosphoglucomutase: Mpal_0486.
D-Ribose 1,5-bisphosphate <=> D-Ribulose 1,5-bisphosphate (R10555, EC 5.3.1.29). Catalysed by ribose 1,5-bisphosphate isomerase: Mpal_0257.

Compounds on the reference map, across all species
Pyruvate; D-Glucose; D-Fructose 6-phosphate; D-Ribose 5-phosphate; D-Glyceraldehyde 3-phosphate; 5-Phospho-alpha-D-ribose 1-diphosphate; D-Ribose; 3-Phospho-D-glycerate; D-Glucono-1,5-lactone; D-Ribulose 5-phosphate; 2-Dehydro-3-deoxy-D-gluconate; beta-D-Glucose; D-Xylulose 5-phosphate; D-Gluconic acid; D-Glycerate; D-Erythrose 4-phosphate; 6-Phospho-D-gluconate; D-Fructose 1,6-bisphosphate; D-Glyceraldehyde; alpha-D-Ribose 1-phosphate; 2-Phospho-D-glycerate; alpha-D-Glucose 6-phosphate; 2-Deoxy-D-ribose 1-phosphate; 2-Deoxy-D-ribose 5-phosphate; D-Ribose 1,5-bisphosphate; beta-D-Glucose 6-phosphate; D-Ribulose 1,5-bisphosphate; 6-Phospho-2-dehydro-D-gluconate; D-Glucono-1,5-lactone 6-phosphate; Deoxyribose; Sedoheptulose; 2-Amino-2-deoxy-D-gluconate; 2-Dehydro-3-deoxy-6-phospho-D-gluconate; Sedoheptulose 7-phosphate; D-arabino-Hex-3-ulose 6-phosphate; 2-Keto-D-gluconic acid; D-Glucosaminate-6-phosphate

Modules complete in this genome
PRPP biosynthesis, ribose-5P => PRPP (M00005)
Pentose phosphate pathway, archaea, fructose-6P => ribose-5P (M00580)
Pentose bisphosphate pathway (nucleoside degradation), archaea, nucleoside/NMP => 3-PGA/glycerone phosphate (M00968)

Related pathways
Glycolysis / Gluconeogenesis; Galactose metabolism; Purine metabolism; Pyrimidine metabolism; Histidine metabolism; Glyoxylate and dicarboxylate metabolism; Vitamin B6 metabolism
